# Protein biosynthesis > mRNA quality control > NMD Nonsense-Mediated Decay > eRF1-eRF3 aberrant mRNA detection complex > component eRF1

Organism: Brassica oleracea
Source: MapMan bin assignment (PLAZA 5.0)

Genes assigned to this bin (4):
BolC2t11674H BolC7t44397H BolC8t49201H BolC9t53251H

Identifier: 17.3.2.1.1
Parent bin: Protein biosynthesis > mRNA quality control > NMD Nonsense-Mediated Decay > eRF1-eRF3 aberrant mRNA detection complex
